Protein biosynthesis > translation elongation > eEF1 aminoacyl-tRNA binding factor activity > eEF1B eEF1A-GDP-recycling complex
Oropetium thomaeum, MapMan bin assignment (PLAZA 5.0)

Identifier: 17.5.1.2
Parent bin: Protein biosynthesis > translation elongation > eEF1 aminoacyl-tRNA binding factor activity
Child terms with annotated genes: Protein biosynthesis > translation elongation > eEF1 aminoacyl-tRNA binding factor activity > eEF1B eEF1A-GDP-recycling complex > component eEF1B-beta/-delta (3); Protein biosynthesis > translation elongation > eEF1 aminoacyl-tRNA binding factor activity > eEF1B eEF1A-GDP-recycling complex > component eEF1B-gamma (2)

Protein biosynthesis > translation elongation > eEF1 aminoacyl-tRNA binding factor activity > eEF1B eEF1A-GDP-recycling complex > component eEF1B-beta/-delta (3):
Ot_Chr10_g18187, Ot_Chr7_g10296, Ot_Chr7_gn37950

Protein biosynthesis > translation elongation > eEF1 aminoacyl-tRNA binding factor activity > eEF1B eEF1A-GDP-recycling complex > component eEF1B-gamma (2):
Ot_Chr1_g18922, Ot_Chr2_g17589
